Lipoprotein biosynthesis (diacylglyceryl transfer) in Brenneria goodwinii

Class: Protein modification. Proteins placed by automatic annotation (unreviewed entries).

Member: phosphatidylglycerol--prolipoprotein diacylglyceryl transferase (EC 2.5.1.145). Genes: lgt (BN1221_00453c, A0A0G4JQ61)
  L-cysteinyl-[prolipoprotein] + a 1,2-diacyl-sn-glycero-3-phospho-(1'-sn-glycerol) = an S-1,2-diacyl-sn-glyceryl-L-cysteinyl-[prolipoprotein] + sn-glycerol 1-phosphate + H(+) [RHEA:56712]
